Organism: Leptospira harrisiae. Proteins placed by automatic annotation (unreviewed entries).

Sub-pathway: GDP-L-fucose from GDP-alpha-D-mannose
Step 2 of 2: GDP-L-fucose synthase (EC 1.1.1.271). Genes: fcl (CH364_09190, A0A2N0APW5)
  GDP-beta-L-fucose + NADP(+) = GDP-4-dehydro-alpha-D-rhamnose + NADPH + H(+) [RHEA:18885]

Pathway: GDP-L-fucose biosynthesis via de novo pathway (nucleotide-sugar biosynthesis) in Leptospira harrisiae.
